Organism: Methanomassiliicoccaceae archaeon DOK, genome GCA_009911715.1 (Thermoplasmatota); 1 of 27 orthologous groups of one pathway present.

- PilF, Type IV pilus assembly pilotin PilF, contains TPR repeats (COG3063): JS82_02470 (QHK17048.1, 1183 aa), JS82_08375 (QHK18118.1, 170 aa)
Not found in this genome: EpsS (COG6003), FimT (COG4970), GspC (COG3031), GspD (COG1450), GspE (COG2804), GspF (COG1459), GspL (COG4972), GspM (COG3166), GspN (COG6001), GspO (COG1989), GspO (COG2165), GspS (COG6002), ComE (COG4796), PulJ (COG4795), PilO (COG3167), FimV (COG3170), PilA (COG4969), PilE (COG4968), PilJ (COG6004), PilT (COG2805), PilV (COG4967), PilW (COG4966), PilX (COG4726), PilY1 (COG3419), PilX2 (COG6006), PilY2 (COG6005)

Pathway or system: Type II secretion/Type IV pili.
